Butanoate metabolism in Peptoanaerobacter stomatis CM2
Subsystem of EMBL GEMs Peptoanaerobacter stomatis CM2, a genome-scale metabolic model of Peptoanaerobacter stomatis CM2. It holds 3 reactions and 1 gene.
The model file names no subsystems; reactions are grouped by the subsystem or pathway that their identifiers have in BiGG, VMH, KEGG or MetaCyc, so a group may be only a fragment of its pathway.

1. Butyrate kinase, EC 2.7.2.7
   ATP + Butyrate (n-C4:0) → ADP + Butanoyl phosphate  (cytosol)

2. Phosphate butyryltransferase, EC 2.3.1.19
   Butanoyl-CoA + Phosphate ⇌ CoA + Butanoyl phosphate  (cytosol)
   Genes: WP_009527946.1

3. HCO3 equilibration reaction, EC 4.2.1.1
   CO2 + H2O ⇌ H+ + Bicarbonate  (cytosol)
   Genes: none (spontaneous)